Riboflavin biosynthesis in Penicillium brasilianum

Class: Cofactor biosynthesis. Proteins placed by automatic annotation (unreviewed entries).

Sub-pathway: 2-hydroxy-3-oxobutyl phosphate from D-ribulose 5-phosphate
Step 1 of 1: 3,4-dihydroxy-2-butanone-4-phosphate synthase (EC 4.1.99.12). Genes: PMG11_04469 (A0A0F7VCU7)
  D-ribulose 5-phosphate = (2S)-2-hydroxy-3-oxobutyl phosphate + formate + H(+) [RHEA:18457]

Sub-pathway: riboflavin from 2-hydroxy-3-oxobutyl phosphate and 5-amino-6-(D-ribitylamino)uracil
Step 1 of 2: 6,7-dimethyl-8-ribityllumazine synthase (EC 2.5.1.78). Genes: PMG11_00867 (A0A0F7THT9)
  (2S)-2-hydroxy-3-oxobutyl phosphate + 5-amino-6-(D-ribitylamino)uracil = 6,7-dimethyl-8-(1-D-ribityl)lumazine + phosphate + 2 H2O + H(+) [RHEA:26152]
